Isopentenyl diphosphate biosynthesis via DXP pathway in Penicillium freii

Class: Isoprenoid biosynthesis. Proteins placed by automatic annotation (unreviewed entries).

Sub-pathway: isopentenyl diphosphate from 1-deoxy-D-xylulose 5-phosphate
Step 4 of 6: 2-C-methyl-D-erythritol 2,4-cyclodiphosphate synthase (EC 4.6.1.12). Genes: ACN42_g6335 (A0A117NNF8)
  4-CDP-2-C-methyl-D-erythritol 2-phosphate = 2-C-methyl-D-erythritol 2,4-cyclic diphosphate + CMP [RHEA:23864]
